Organism: Saitoella complicata NRRL Y-17804. Proteins placed by automatic annotation (unreviewed entries).

Sub-pathway: (4-hydroxyphenyl)pyruvate from prephenate (NADP(+) route)
Step 1 of 1: prephenate dehydrogenase (NADP(+)) (EC 1.3.1.13). Genes: G7K_0048-t1 (A0A0E9N782)
  prephenate + NADP(+) = 3-(4-hydroxyphenyl)pyruvate + CO2 + NADPH [RHEA:21640]

Pathway: L-tyrosine biosynthesis (amino-acid biosynthesis) in Saitoella complicata NRRL Y-17804.
